Glutathione biosynthesis in Janthinobacterium agaricidamnosum

Class: Sulfur metabolism. Proteins placed by automatic annotation (unreviewed entries).

Sub-pathway: glutathione from L-cysteine and L-glutamate
Step 1 of 2: glutamate--cysteine ligase (EC 6.3.2.2). Genes: gshA (D9M09_27470, A0A3G2EFT0)
  L-cysteine + L-glutamate + ATP = gamma-L-glutamyl-L-cysteine + ADP + phosphate + H(+) [RHEA:13285]
Step 2 of 2: glutathione synthase (EC 6.3.2.3). Genes: gshB (D9M09_01460, A0A3G2E5Z0)
  gamma-L-glutamyl-L-cysteine + glycine + ATP = glutathione + ADP + phosphate + H(+) [RHEA:13557]
